EMBL GEMs Planktotalea frisia SH6 1: Oxidative Phosphorylation
Organism: Planktotalea frisia SH6 1
15 reactions and 19 genes.
The model file names no subsystems; reactions are grouped by the subsystem or pathway that their identifiers have in BiGG, VMH, KEGG or MetaCyc, so a group may be only a fragment of its pathway.

1. Cytochrome oxidase bd (ubiquinol-8: 2 protons) (periplasm) (CYTBDpp)
   2 H+ [cytosol] + 0.5 O2 [cytosol] + Ubiquinol-8 [cytosol] => H2O [cytosol] + Ubiquinone-8 [cytosol] + 2 H+ [periplasm]
   Genes: cydB [WP_072629794_1] and PFRI_RS05925 [WP_084649617_1]

2. Glycerol-3-phosphate dehydrogenase (ubiquinone-8) (G3PD5)
   Glycerol 3-phosphate + Ubiquinone-8 => Dihydroxyacetone phosphate + Ubiquinol-8  (cytosol)
   Genes: glpD [WP_072631923_1]

3. Glucose dehydrogenase (ubiquinone-8 as acceptor) (periplasm) (GLCDpp)
   Ubiquinone-8 [cytosol] + D-Glucose [periplasm] + H2O [periplasm] => Ubiquinol-8 [cytosol] + D-Gluconate [periplasm] + H+ [periplasm]
   Genes: PFRI_RS18675 [WP_072632217_1]

4. L-Lactate dehydrogenase (ubiquinone) (L_LACD2), EC 1.1.2.3
   L-Lactate + Ubiquinone-8 => Pyruvate + Ubiquinol-8  (cytosol)
   Genes: PFRI_RS00375 [WP_072628792_1] or PFRI_RS14300 [WP_072631387_1]

5. NADPH Quinone Reductase (Ubiquinone-8) (NADPHQR2)
   H+ + NADPH + Ubiquinone-8 => NADP+ + Ubiquinol-8  (cytosol)
   Genes: PFRI_RS01290 [WP_072628960_1] or PFRI_RS19155 [WP_072632309_1]

6. NAD transhydrogenase (NADTRHD), EC 1.6.1.3
   NAD+ + NADPH => NADH + NADP+  (cytosol)
   Genes: PFRI_RS13200 [WP_072631176_1] and PFRI_RS13205 [WP_072631177_1]

7. QRr
   H+ + NADPH + Ubiquinone => NADP+ + Ubiquinol  (cytosol)
   Genes: PFRI_RS03030 [WP_072629275_1]

8. NAD(P) transhydrogenase (THD2), EC 1.6.1.1
   NADH [cytosol] + NADP+ [cytosol] + 2 H+ [extracellular space] => 2 H+ [cytosol] + NAD+ [cytosol] + NADPH [cytosol]
   Genes: PFRI_RS13200 [WP_072631176_1] and PFRI_RS13205 [WP_072631177_1]

9. NAD(P) transhydrogenase (periplasm) (THD2pp), EC 1.6.1.1
   NADH [cytosol] + NADP+ [cytosol] + 2 H+ [periplasm] => 2 H+ [cytosol] + NAD+ [cytosol] + NADPH [cytosol]
   Genes: PFRI_RS13200 [WP_072631176_1] and PFRI_RS13205 [WP_072631177_1]

10. Thioredoxin reductase (NADPH) (TRDR), EC 1.8.1.9
   H+ + NADPH + Oxidized thioredoxin => NADP+ + Reduced thioredoxin  (cytosol)
   Genes: PFRI_RS11920 [WP_072630943_1] or trxB [WP_072632029_1] or trxC [WP_072632484_1] or (trxA [WP_072630769_1] and trxB [WP_072632029_1]) or (trxB [WP_072632029_1] and trxC [WP_072632484_1])

11. CYO1a
   2 H+ [cytosol] + 2 Ferricytochrome c [cytosol] + Ubiquinol [cytosol] => 2 H+ [extracellular space] + 2 Ferrocytochrome c C42H53FeN8O6S2 [cytosol] + Ubiquinone [cytosol]

12. CYO1b
   0.5 O2 + 2 Ferrocytochrome c C42H53FeN8O6S2 => H2O + 2 Ferricytochrome c  (cytosol)
   Genes: ctaD [WP_072629998_1] and PFRI_RS15665 [WP_072631642_1] and coxB [WP_072631644_1] and PFRI_RS15670 [WP_072631688_1]

13. L-Lactate dehydrogenase (menaquinone) (L_LACD3), EC 1.1.2.3
   L-Lactate + Menaquinone 8 => Menaquinol 8 + Pyruvate  (cytosol)
   Genes: PFRI_RS00375 [WP_072628792_1] or PFRI_RS14300 [WP_072631387_1]

14. Nitrate reductase (Menaquinol-8) (periplasm) (NO3R2pp)
   2 H+ [cytosol] + Menaquinol 8 [cytosol] + Nitrate [cytosol] => H2O [cytosol] + Menaquinone 8 [cytosol] + Nitrite [cytosol] + 2 H+ [periplasm]

15. Thiosulfate Dehydrogenase menaquinone 8  periplasm (TSULDHpp1)
   Menaquinol 8 [cytosol] + 2 H+ [periplasm] + Thiosulfate [periplasm] => 2 H+ [cytosol] + Menaquinone 8 [cytosol] + Hydrogen sulfide [periplasm] + Sulfite [periplasm]